Galactose metabolism in Bacteroides ndongoniae (metagenomic species pangenome msp_0217)
Subsystem of Gut microbiome atlas model msp_0217, a genome-scale metabolic model of Bacteroides ndongoniae (metagenomic species pangenome msp_0217). It holds 26 reactions.
The model file names no subsystems; reactions are grouped by the subsystem or pathway that their identifiers have in BiGG, VMH, KEGG or MetaCyc, so a group may be only a fragment of its pathway.

1. UDPglucose 4-epimerase, EC 5.1.3.2
   UDP-glucose ⇌ UDP-galactose  (cytosol)

2. UDP-D-galactopyranose furanomutase, EC 5.4.99.9
   UDP-galactose ⇌ UDP-D-galacto-1,4-furanose  (cytosol)

3. UDPglucose:alpha-D-galactose-1-phosphate uridylyltransferase, EC 2.7.7.12
   UDP-glucose + D-Galactose 1-phosphate ⇌ UDP-galactose + Glucose-1-phosphate  (cytosol)

4. Galactosylglycerol galactohydrolase, EC 3.2.1.22
   H2O + Galactosylglycerol → Glycerol + Galactose  (cytosol)

5. ATP:D-galactose 1-phosphotransferase, EC 2.7.1.6
   ATP + Galactose → ADP + D-Galactose 1-phosphate  (cytosol)

6. D-Galactose:oxygen 6-oxidoreductase, EC 1.1.3.9
   H2O + O2 + Galactose → H2O2 + H+ + D-Galactonate  (cytosol)

7. 1-alpha-D-Galactosyl-myo-inositol galactohydrolase, EC 3.2.1.22
   H2O + Galactinol → Galactose + L-Inositol  (cytosol)

8. 1-alpha-D-Galactosyl-myo-inositol:sucrose, EC 2.4.1.82
   Sucrose + Galactinol ⇌ L-Inositol + Melitose  (cytosol)

9. Raffinose galactohydrolase, EC 3.2.1.22
   H2O + Melitose → Sucrose + Galactose  (cytosol)

10. alpha-D-Glucoside glucohydrolase, EC 3.2.1.20, 3.2.1.26, 3.2.1.48
   H2O + Sucrose → D-Glucose + D-Fructose  (cytosol)

11. Raffinose fructohydrolase, EC 3.2.1.26
   H2O + Melitose → D-Fructose + Melibiose  (cytosol)

12. alpha-D-Glucoside glucohydrolase, EC 3.2.1.20, 3.2.1.22
   H2O + Melibiose → D-Glucose + Galactose  (cytosol)

13. Epimelibiose galactohydrolase, EC 3.2.1.22
   H2O + Epimelibiose → Galactose + D-Mannose  (cytosol)

14. Melibiitol galactohydrolase, EC 3.2.1.22
   H2O + Melibiitol → Galactose + Sorbitol  (cytosol)

15. D-Galactose 6-phosphate ketol-isomerase, EC 5.3.1.26
   6-Phospho-D-galactose ⇌ D-Tagatose 6-phosphate  (cytosol)

16. ATP:D-tagatose-6-phosphate 1-phosphotransferase, EC 2.7.1.11, 2.7.1.144, 2.7.1.145, 2.7.1.56
   ATP + D-Tagatose 6-phosphate → ADP + D-Tagatose 1,6-biphosphate  (cytosol)

17. ITP:D-Tagatose 6-phosphate 1-phosphotransferase, EC 2.7.1.11
   ITP + D-Tagatose 6-phosphate ⇌ IDP + D-Tagatose 1,6-biphosphate  (cytosol)

18. CTP:D-Tagatose 6-phosphate 1-phosphotransferase, EC 2.7.1.11
   CTP + D-Tagatose 6-phosphate → CDP + D-Tagatose 1,6-biphosphate  (cytosol)

19. UTP:D-Tagatose 6-phosphate 1-phosphotransferase, EC 2.7.1.11
   UTP + D-Tagatose 6-phosphate → UDP + D-Tagatose 1,6-biphosphate  (cytosol)

20. Galactitol-1-phosphate:NAD oxidoreductase, EC 1.1.1.251
   NAD + Galactitol 1-phosphate ⇌ NADH + H+ + D-Tagatose 6-phosphate  (cytosol)

21. a-galactosidase (stachyose), EC 3.2.1.22
   H2O + Stachyose → Galactose + Melitose  (cytosol)

22. Stachyose fructohydrolase, EC 3.2.1.26
   H2O + Stachyose → D-Fructose + Manninotriose  (cytosol)

23. rxn03838, EC 3.2.1.22
   H2O + Manninotriose → Galactose + Melibiose  (cytosol)

24. Protein-N(pai)-phosphohistidine:sugar N(pai)-phosphotransferase, EC 2.7.1.69
   H+ + Dulcose + Protein N-pros-phosphohistidine → Galactitol 1-phosphate + Protein histidine  (cytosol)

25. Protein-N(pai)-phosphohistidine:N-Acetyl-D-galactosamine, EC 2.7.1.69
   H+ + N-Acetyl-D-chondrosamine + Protein N-pros-phosphohistidine → N-Acetyl-D-galactosamine 6-phosphate + Protein histidine  (cytosol)

26. Protein-N(pai)-phosphohistidine:D-Galactosamine, EC 2.7.1.69
   H+ + D-Chondrosamine + Protein N-pros-phosphohistidine → D-Galactosamine 6-phosphate + Protein histidine  (cytosol)